Organism: Cenchrus purpureus
Source: MapMan bin assignment (PLAZA 5.0)

Genes assigned to this bin (2):
- GWHGAORA010956
- GWHGAORA036086

MapMan bin: External stimuli response > temperature > cold response > cold-responsive protein kinase (CRPK)
Identifier: 26.4.3.3
Parent bin: External stimuli response > temperature > cold response
